Organism: Pisum sativum
Source: MapMan bin assignment (PLAZA 5.0)

Genes assigned to this bin (1):
- Psat4g001880

MapMan bin: Coenzyme metabolism > FMN/FAD biosynthesis > riboflavin synthase (RibC)
Identifier: 7.10.8
Parent bin: Coenzyme metabolism > FMN/FAD biosynthesis
